A KEGG organism pathway
Organism: Ammodytes marinus (lesser sand-eel)
Derived from the reference map by orthology, which does not show that the pathway is active here.
Only part of this genome's gene assignments is listed here.

Reactions:
  (3S)-Citramalyl-CoA <=> Pyruvate. (3S)-Citramalyl-CoA <=> Acetyl-CoA + Pyruvate (R00237, EC 4.1.3.25). Catalysed by (S)-citramalyl-CoA lyase: clybl (307258987).

This pathway is C5-Branched dibasic acid metabolism - Ammodytes marinus (lesser sand-eel).
KEGG pathway ammm00660
Class: Metabolism > Carbohydrate metabolism
